Ascorbate and aldarate metabolism - Streptomyces fradiae
KEGG pathway sfb00053
Organism: Streptomyces fradiae (Prokaryotes > Bacteria > Actinomycetota > Streptomyces)
Projected from a reference pathway through KEGG orthologs, so not all of it need apply to this organism.
Only part of this genome's gene assignments is listed here.
Class: Metabolism > Carbohydrate metabolism

## Reactions
- UDP-glucose => UDP-glucuronate. UDP-glucose + H2O + 2 NAD+ <=> UDP-glucuronate + 2 NADH + 2 H+ (R00286, EC 1.1.1.22). Catalysed by UDPglucose 6-dehydrogenase: CP974_11380.
- L-Ribulose 5-phosphate <=> D-Xylulose 5-phosphate (R05850, EC 5.1.3.4). Catalysed by L-ribulose-5-phosphate 4-epimerase: araD (CP974_02350).
- D-Glucuronolactone <=> D-Glucarate. D-Glucuronolactone + NAD+ + 2 H2O <=> D-Glucarate + NADH + H+ (R02957, EC 1.2.1.3). Catalysed by aldehyde dehydrogenase (NAD+): CP974_04935, CP974_16770, CP974_19425.
- 2,5-Dioxopentanoate <=> 2-Oxoglutarate. 2,5-Dioxopentanoate + NADP+ + H2O <=> 2-Oxoglutarate + NADPH + H+ (R00264, EC 1.2.1.26, 1.2.1.3). Catalysed by aldehyde dehydrogenase (NAD+): CP974_04935, CP974_16770, CP974_19425; 2,5-dioxopentanoate dehydrogenase: CP974_00975.
- D-Galacturonate => D-Galactaro-1,5-lactone. D-Galacturonate + NAD+ <=> D-Galactaro-1,5-lactone + NADH + H+ (R10841, EC 1.1.1.203). Catalysed by uronate dehydrogenase: CP974_05795.
